MapMan bin: RNA biosynthesis > RNA polymerase II-dependent transcription > transcription elongation > SPT6-IWS1 transcription elongation complex > component IWS1
Species: Beta vulgaris subsp. vulgaris
Database: MapMan bin assignment (MapMan store resource 534)
Identifier: 15.3.5.4.2
Parent bin: RNA biosynthesis > RNA polymerase II-dependent transcription > transcription elongation > SPT6-IWS1 transcription elongation complex

Genes assigned to this bin (1):
- bv9_203320_dhma
